Phenylalanine metabolism - Brettanomyces bruxellensis
KEGG pathway bbrx00360
Organism: Brettanomyces bruxellensis (Eukaryotes > Fungi > Ascomycetes > Pichiomycetes)
The steps and any description are KEGG's general ones. This genome's genes are matched to them by orthology.
Class: Metabolism > Amino acid metabolism

[Reactions]
* Phenylacetic acid => 2-Hydroxyphenylacetate. Phenylacetic acid + [Reduced NADPH---hemoprotein reductase] + Oxygen <=> 2-Hydroxyphenylacetate + [Oxidized NADPH---hemoprotein reductase] + H2O (R05487, EC 1.14.14.54). Catalysed by phenylacetate 2-hydroxylase: BRETT_003642.
* Phenylpyruvate <=> L-Phenylalanine. L-Phenylalanine + 2-Oxoglutarate <=> Phenylpyruvate + L-Glutamate (R00694, EC 2.6.1.1, 2.6.1.5, 2.6.1.57, 2.6.1.9). Catalysed by histidinol-phosphate aminotransferase: BRETT_001089; aromatic amino acid aminotransferase I / 2-aminoadipate transaminase: BRETT_001037, BRETT_003919; aromatic amino acid aminotransferase II: BRETT_003466; aspartate aminotransferase, cytoplasmic: BRETT_001787; aspartate aminotransferase, mitochondrial: BRETT_003118.
* Phenylpyruvate => 2-Hydroxyphenylacetate. Phenylpyruvate + Oxygen <=> 2-Hydroxyphenylacetate + CO2 (R01372, EC 1.13.11.27). Catalysed by 4-hydroxyphenylpyruvate dioxygenase: BRETT_000572.
* Phenylpyruvate => Phenylacetaldehyde. Phenylpyruvate <=> Phenylacetaldehyde + CO2 (R01377, EC 4.1.1.-). Catalysed by phenylpyruvate decarboxylase: BRETT_005268, BRETT_000128.
* 2-Phenylacetamide => Phenylacetic acid. 2-Phenylacetamide + H2O <=> Phenylacetic acid + Ammonia (R02540, EC 3.5.1.4). Catalysed by amidase: BRETT_000219, BRETT_001546, BRETT_002994, BRETT_002998, BRETT_003071, BRETT_003864, BRETT_003867, BRETT_004047.
* L-Phenylalanine <=> Phenylpyruvate. L-Phenylalanine + Pyruvate <=> Phenylpyruvate + L-Alanine (R00692, EC 2.6.1.58). Catalysed by aromatic amino acid aminotransferase II: BRETT_003466.
* Phenethylamine <=> Phenylacetaldehyde. Phenethylamine + Oxygen + H2O <=> Phenylacetaldehyde + Ammonia + Hydrogen peroxide (R02613, EC 1.4.3.21). Catalysed by primary-amine oxidase: BRETT_002808.
